Phospholipid metabolism in Streptomyces argyrophylli

Class: Lipid metabolism. Proteins placed by automatic annotation (unreviewed entries).

Member: CDP-diacylglycerol--glycerol-3-phosphate 1-phosphatidyltransferase (EC 2.7.8.5). Genes: pgsA (HKX69_08925, A0A6M4PGI0)
  a CDP-1,2-diacyl-sn-glycerol + sn-glycerol 3-phosphate = a 1,2-diacyl-sn-glycero-3-phospho-(1'-sn-glycero-3'-phosphate) + CMP + H(+) [RHEA:12593]
Other members. Genes: HKX69_29310 (A0A6M4PWI3)
